627089.4 (emmamglass/ProbioticsAndWomensHealth): genome-scale metabolic model of Mycobacterium simulans
File 627089.4.sbml in the GitHub repository emmamglass/ProbioticsAndWomensHealth.

The model has 1501 reactions, 1655 metabolites and 1902 genes. Metabolites by compartment: cytosol 1610, extracellular 45.
The model file names no subsystems; reactions are grouped by the subsystem or pathway that their identifiers have in BiGG, VMH, KEGG or MetaCyc, so a group may be only a fragment of its pathway.

Subsystems (reactions, genes):
- Reactions with no subsystem: 107, 220
- Purine metabolism: 84, 142
- Porphyrin and chlorophyll metabolism: 49, 64
- Pyrimidine metabolism: 48, 70
- Exchange and demand reactions: 46, 0
- Fatty acid biosynthesis: 43, 104
- Transport: 39, 0
- Arginine and proline metabolism: 36, 63
- Cysteine and methionine metabolism: 33, 37
- Glycine, serine and threonine metabolism: 30, 59
- Phenylalanine metabolism: 30, 101
- Metabolism of xenobiotics by cytochrome P450: 29, 17
- Ubiquinone and other terpenoid-quinone biosynthesis: 27, 69
- Glycolysis / Gluconeogenesis: 27, 78
- Glycerophospholipid metabolism: 24, 27
- Alanine, aspartate and glutamate metabolism: 23, 36
- Valine, leucine and isoleucine degradation: 21, 112
- Pentose phosphate pathway: 20, 24
- Nicotinate and nicotinamide metabolism: 20, 25
- Fatty acid elongation: 20, 64
- Tyrosine metabolism: 18, 20
- Starch and sucrose metabolism: 17, 25
- Steroid hormone biosynthesis: 17, 13
- Phenylalanine, tyrosine and tryptophan biosynthesis: 17, 24
- Valine, leucine and isoleucine biosynthesis: 17, 17
- Tryptophan metabolism: 16, 37
- Fructose and mannose metabolism: 16, 26
- Pyruvate metabolism: 15, 46
- Terpenoid backbone biosynthesis: 15, 22
- Glyoxylate and dicarboxylate metabolism: 15, 41
- Folate biosynthesis: 15, 21
- Benzoate degradation: 15, 47
- Histidine metabolism: 14, 33
- Methane metabolism: 14, 36
- Biosynthesis of 12-, 14- and 16-membered macrolides: 14, 12
- Glutathione metabolism: 14, 21
- One carbon pool by folate: 14, 13
- Citrate cycle (TCA cycle): 13, 29
- Pantothenate and CoA biosynthesis: 13, 25
- Vitamin B6 metabolism: 13, 10
- Amino sugar and nucleotide sugar metabolism: 13, 18
- Drug metabolism - other enzymes: 12, 17
- Fatty Acid Degradation: 11, 127
- Lysine biosynthesis: 11, 29
- Steroid biosynthesis: 11, 2
- Limonene and pinene degradation: 10, 68
- Sulfur metabolism: 10, 28
- Chlorocyclohexane and chlorobenzene degradation: 10, 18
- Riboflavin metabolism: 10, 12
- Butanoate metabolism: 9, 16
- Glycerolipid metabolism: 9, 57
- Pentose and glucuronate interconversions: 9, 22
- Tetracycline biosynthesis: 9, 9
- Streptomycin biosynthesis: 8, 16
- beta-Alanine metabolism: 8, 88
- Chloroalkane and chloroalkene degradation: 8, 31
- Aminobenzoate degradation: 8, 15
- Geraniol degradation: 8, 48
- Thiamine metabolism: 8, 8
- Drug metabolism - cytochrome P450: 8, 22
- Steroid degradation: 7, 24
- Selenocompound metabolism: 7, 30
- Galactose metabolism: 7, 19
- Caprolactam degradation: 6, 31
- alpha-Linolenic acid metabolism: 6, 7
- Peptidoglycan biosynthesis: 6, 13
- Propanoate metabolism: 6, 9
- Taurine and hypotaurine metabolism: 6, 8
- Biotin metabolism: 6, 11
- Sesquiterpenoid and triterpenoid biosynthesis: 6, 6
- Biosynthesis of type II polyketide products: 6, 4
- Carotenoid biosynthesis: 6, 3
- Glucosinolate biosynthesis: 6, 1
- Biosynthesis of unsaturated fatty acids: 5, 41
- Nitrogen metabolism: 5, 24
- Lysine degradation: 5, 12
- C5-Branched dibasic acid metabolism: 5, 8
- Primary bile acid biosynthesis: 5, 7
- Ascorbate and aldarate metabolism: 5, 15
- Toluene degradation: 5, 16
- Monoterpenoid biosynthesis: 5, 6
- Naphthalene degradation: 5, 13
- Polycyclic aromatic hydrocarbon degradation: 5, 8
- Synthesis and degradation of ketone bodies: 4, 6
- Sphingolipid metabolism: 4, 12
- Carbon fixation pathways in prokaryotes: 4, 6
- Cyanoamino acid metabolism: 4, 5
- D-Arginine and D-ornithine metabolism: 4, 9
- Inositol phosphate metabolism: 4, 6
- Novobiocin biosynthesis: 4, 2
- Arachidonic acid metabolism: 4, 1
- fatty acid beta-oxidation II (peroxisome): 3, 45
- Lipopolysaccharide biosynthesis: 3, 4
- Penicillin and cephalosporin biosynthesis: 3, 5
- Retinol metabolism: 3, 15
- phytyl diphosphate biosynthesis: 3, 1
- Biosynthesis of ansamycins: 3, 4
- D-Alanine metabolism: 3, 6
- Styrene degradation: 3, 10
- Carbon fixation in photosynthetic organisms: 3, 4
- D-Glutamine and D-glutamate metabolism: 3, 5
- Biosynthesis of type II polyketide backbone: 3, 1
- Fluorobenzoate degradation: 2, 8
- Phosphonate and phosphinate metabolism: 2, 4
- Ether lipid metabolism: 2, 7
- molybdenum cofactor biosynthesis: 2, 9
- Aminoacyl-tRNA biosynthesis: 2, 4
- Puromycin biosynthesis: 2, 2
- Phenylpropanoid biosynthesis: 2, 4
- flaviolin dimer and mompain biosynthesis: 2, 1
- capsaicin biosynthesis: 2, 0
- Bisphenol degradation: 1, 2
- Tropane, piperidine and pyridine alkaloid biosynthesis: 1, 3
- N-Glycan biosynthesis: 1, 9
- unsaturated, even numbered fatty acid beta-oxidation: 1, 36
- Biosynthesis of siderophore group nonribosomal peptides: 1, 2
- Ethylbenzene degradation: 1, 5
- superpathway of cytosolic glycolysis (plants), pyruvate dehydrogenase and TCA cycle: 1, 10
- pyruvate fermentation to acetate and lactate I: 1, 13
- acetyl-CoA fermentation to butanoate II: 1, 2
- superpathway of seleno-compound metabolism: 1, 4
- sulfide oxidation III (persulfide dioxygenase): 1, 1
- beta-alanine biosynthesis II: 1, 3
- Clavulanic acid biosynthesis: 1, 1
- Butirosin and neomycin biosynthesis: 1, 1
- Xylene degradation: 1, 2
- lactose degradation II: 1, 2
- mycinamicin biosynthesis: 1, 1
- cyanate degradation: 1, 4
- nylon-6 oligomer degradation: 1, 1
- glycerol degradation V: 1, 1
- methanol oxidation to carbon dioxide: 1, 2
- bile acid 7alpha-dehydroxylation: 1, 1
- Dioxin degradation: 1, 1
- enterobacterial common antigen biosynthesis: 1, 1
- Lipoic acid metabolism: 1, 1
- Glycosphingolipid biosynthesis - ganglio series: 1, 1
- Nitrotoluene degradation: 1, 1
- citrate lyase activation: 1, 1
- L-lysine degradation VI: 1, 1
- rebeccamycin biosynthesis: 1, 1
- trehalose degradation I (low osmolarity): 1, 1
- Biosynthesis of vancomycin group antibiotics: 1, 1
- Polyketide sugar unit biosynthesis: 1, 1
- gallate degradation II: 1, 2
- S-methyl-5'-thioadenosine degradation III: 1, 1
- type IV lipoteichoic acid biosynthesis (S. pneumoniae): 1, 0
- suberin monomers biosynthesis: 1, 0
- iron reduction and absorption: 1, 0
- superpathway of phospholipid biosynthesis I (bacteria): 1, 0

Biomass reaction Biomass Reaction: 0.4 Protein biosynthesis + 0.15 RNA transcription + 0.05 DNA replication + 0.05 Lipid + 0.2 Cofactor Pool + 20 H2O + 20 ATP => Biomass + 20 ADP + 20 Phosphate